L-threonine biosynthesis in Nocardiopsis flavescens

Class: Amino-acid biosynthesis. Proteins placed by automatic annotation (unreviewed entries).

Sub-pathway: L-threonine from L-aspartate
Step 1 of 5: aspartate kinase (EC 2.7.2.4). Genes: SAMN05421803_11557 (A0A1M6QGZ9)
  L-aspartate + ATP = 4-phospho-L-aspartate + ADP [RHEA:23776]
Step 2 of 5: aspartate-semialdehyde dehydrogenase (EC 1.2.1.11). Genes: asd (SAMN05421803_11556, A0A1M6QH44)
  L-aspartate 4-semialdehyde + phosphate + NADP(+) = 4-phospho-L-aspartate + NADPH + H(+) [RHEA:24284]
Step 3 of 5: homoserine dehydrogenase (EC 1.1.1.3). Genes: SAMN05421803_10767 (A0A1M6K7B5)
  L-homoserine + NAD(+) = L-aspartate 4-semialdehyde + NADH + H(+) [RHEA:15757]
  L-homoserine + NADP(+) = L-aspartate 4-semialdehyde + NADPH + H(+) [RHEA:15761]
Step 4 of 5: homoserine kinase (EC 2.7.1.39). Genes: thrB (SAMN05421803_10765, A0A1M6K7A8)
  L-homoserine + ATP = O-phospho-L-homoserine + ADP + H(+) [RHEA:13985]
Step 5 of 5: threonine synthase (EC 4.2.3.1). Genes: SAMN05421803_10766 (A0A1M6K794)
  O-phospho-L-homoserine + H2O = L-threonine + phosphate [RHEA:10840]
